Citric acid cycle in Mus musculus
Subsystem of iMM1865 (Mouse-GEM), a genome-scale metabolic model of Mus musculus. It holds 20 reactions and 28 genes.

1. ATP-Citrate lyase (ACITL), EC 2.3.3.8, 4.1.3.6
   ATP + CoA + Citrate -> ADP + Orthophosphate + Acetyl Coenzyme A + Oxaloacetate  (cytoplasm)
   Genes: Acly

2. Malate dehydrogenase (MDH), EC 1.1.1.299, 1.1.1.37
   NAD+ + (S)-Malate <-> H+ + NADH + Oxaloacetate  (cytoplasm)
   Genes: Mdh1b or Mdh1

3. Isocitrate dehydrogenase  NADP (ICDHyp), EC 1.1.1.42
   NADP+ + Isocitric Acid -> 2-Oxoglutarate + CO2 + NADPH  (peroxisome)
   Genes: Idh1

4. Succinate dehydrogenase (SUCD1m), EC 1.3.5.1
   FAD + Succinate <-> FADH2 + Fumarate  (mitochondrion)
   Genes: Sdha and Sdhd and Sdhc and Sdhb

5. Fumarase  mitochondrial (FUMm), EC 4.2.1.2
   H2O + Fumarate <-> (S)-Malate  (mitochondrion)
   Genes: Fh1

6. Malate dehydrogenase  mitochondrial (MDHm), EC 1.1.1.299, 1.1.1.37
   NAD+ + (S)-Malate <-> H+ + NADH + Oxaloacetate  (mitochondrion)
   Genes: Mdh2 or Mdh1

7. Citrate synthase (CSm), EC 2.3.3.1, 2.3.3.16, 2.3.3.3
   H2O + Acetyl Coenzyme A + Oxaloacetate -> H+ + CoA + Citrate  (mitochondrion)
   Genes: Cs

8. Aconitate hydratase (ACONTm), EC 4.2.1.3
   Citrate <-> Isocitric Acid  (mitochondrion)
   Genes: Aco2 or Aco1

9. Isocitrate dehydrogenase  NAD (ICDHxm), EC 1.1.1.286, 1.1.1.41
   NAD+ + Isocitric Acid -> 2-Oxoglutarate + CO2 + NADH  (mitochondrion)
   Genes: (Idh3g and Idh3b and Idh3a) or (Idh3b and Idh3g and Idh3a) or (Idh3g and Idh3a and Idh3b)

10. 2-oxoglutarate dehydrogenase (AKGDm), EC 1.2.1.52, 1.2.4.2, 1.8.1.4, 2.3.1.61
   2-Oxoglutarate + CoA + NAD+ -> CO2 + NADH + Succinyl Coenzyme A  (mitochondrion)
   Genes: Ogdh and Dld and Pdhx and Dlst

11. Succinyl-CoA ligase (GDP-forming) (SUCOAS1m), EC 6.2.1.4
   CoA + GTP + Succinate <-> Orthophosphate + GDP + Succinyl Coenzyme A  (mitochondrion)
   Genes: Suclg1 and Suclg2

12. Succinate  CoA ligase  ADP forming (SUCOASm), EC 6.2.1.5
   CoA + ATP + Succinate <-> ADP + Orthophosphate + Succinyl Coenzyme A  (mitochondrion)
   Genes: Suclg1 and Sucla2

13. Isocitrate dehydrogenase  NADP (ICDHym), EC 1.1.1.42
   NADP+ + Isocitric Acid <-> NADPH + 2-Oxoglutarate + CO2  (mitochondrion)
   Genes: Idh2

14. L alanine transaminase  mitochondrial (ALATA_Lm), EC 2.6.1.2
   2-Oxoglutarate + L-Alanine <-> L-Glutamate + Pyruvate  (mitochondrion)
   Genes: Gpt2 or Gpt

15. Succinate:Ubiquinone Oxidoreductase (r0509)
   Ubiquinone-10 + Succinate -> Ubiquinol-10 + Fumarate  (mitochondrion)
   Genes: Sdha and Sdhb and Sdhc and Sdhd

16. Malate dehydrogenase  peroxisomal (MDHp), EC 1.1.1.299, 1.1.1.37
   NAD+ + (S)-Malate <-> H+ + NADH + Oxaloacetate  (peroxisome)

17. Aconitate hydratase (ACONT), EC 4.2.1.3
   Citrate <-> Isocitric Acid  (cytoplasm)
   Genes: Ireb2 or Aco1

18. Isocitrate dehydrogenase (NADP) (ICDHyr), EC 1.1.1.42
   NADP+ + Isocitric Acid -> NADPH + 2-Oxoglutarate + CO2  (cytoplasm)
   Genes: Idh1

19. Fumarase (FUM), EC 4.2.1.2
   H2O + Fumarate <-> (S)-Malate  (cytoplasm)
   Genes: Fh1

20. Citrate lyase (CITL), EC 4.1.3.6
   Citrate -> Acetate + Oxaloacetate  (cytoplasm)
   Genes: Clybl

Genes: Acly, Aco2, Aco1, Ogdh, Dld, Pdhx, Dlst, Cs, Fh1, Idh3g, Idh3b, Idh3a, Idh1, Idh2, Mdh2, Mdh1, Sdha, Sdhd, Sdhc, Sdhb, Suclg1, Suclg2, Sucla2, Gpt2, Gpt, Ireb2, Clybl, Mdh1b